One subsystem of AGORA2 Facklamia languida CCUG 37842, a genome-scale metabolic model of Facklamia languida CCUG 37842, version 2.01: 112 reactions and 77 genes.

1. 4-Hydroxybenzoate transport via proton symport
   4-hydroxybenzoate [extracellular space] + H+ [extracellular space] <=> 4-hydroxybenzoate [cytosol] + H+ [cytosol]

2. N-Acetyl-D-glucosamine transport via PEP:Pyr PTS, EC 2.7.1.69
   N-acetyl-D-glucosamine [extracellular space] + Phosphoenolpyruvate [cytosol] => N-acetyl-D-glucosamine 6-phosphate(2-) [cytosol] + Pyruvate [cytosol]
   Genes: HMPREF9708_RS02030 and unknown genes

3. acetate transporter
   Acetate [extracellular space] <=> Acetate [cytosol]

4. L-alanyl-L-aspartate transport via ABC system
   L-alanyl-L-aspartate [extracellular space] + ATP [cytosol] + H2O [cytosol] => ADP [cytosol] + L-alanyl-L-aspartate [cytosol] + H+ [cytosol] + phosphate [cytosol]
   Genes: (HMPREF9708_RS06185 or HMPREF9708_RS03295 or HMPREF9708_RS03290 or HMPREF9708_RS03190) or (HMPREF9708_RS03180 or HMPREF9708_RS06175) or (HMPREF9708_RS03185 or HMPREF9708_RS06180) or (HMPREF9708_RS03165 or HMPREF9708_RS03170 or HMPREF9708_RS06165 or HMPREF9708_RS06155 or HMPREF9708_RS06160 or HMPREF9708_RS03280)

5. L-alanyl-L-glutamine transport via ABC system
   L-alanyl-L-glutamine [extracellular space] + ATP [cytosol] + H2O [cytosol] => ADP [cytosol] + L-alanyl-L-glutamine [cytosol] + H+ [cytosol] + phosphate [cytosol]
   Genes: (HMPREF9708_RS06185 or HMPREF9708_RS03295 or HMPREF9708_RS03190 or HMPREF9708_RS03290) or (HMPREF9708_RS03180 or HMPREF9708_RS06175) or (HMPREF9708_RS03185 or HMPREF9708_RS06180) or (HMPREF9708_RS03170 or HMPREF9708_RS03165 or HMPREF9708_RS06165 or HMPREF9708_RS06160 or HMPREF9708_RS06155 or HMPREF9708_RS03280)

6. L-alanyl-L-glutamate transport via ABC system
   L-alanyl-L-glutamate [extracellular space] + ATP [cytosol] + H2O [cytosol] => ADP [cytosol] + L-alanyl-L-glutamate [cytosol] + H+ [cytosol] + phosphate [cytosol]
   Genes: (HMPREF9708_RS06185 or HMPREF9708_RS03290 or HMPREF9708_RS03190 or HMPREF9708_RS03295) or (HMPREF9708_RS06175 or HMPREF9708_RS03180) or (HMPREF9708_RS03185 or HMPREF9708_RS06180) or (HMPREF9708_RS06155 or HMPREF9708_RS06160 or HMPREF9708_RS03280 or HMPREF9708_RS03165 or HMPREF9708_RS03170 or HMPREF9708_RS06165)

7. L-alanylglycine transport via ABC system
   L-alanylglycine [extracellular space] + ATP [cytosol] + H2O [cytosol] => ADP [cytosol] + L-alanylglycine [cytosol] + H+ [cytosol] + phosphate [cytosol]
   Genes: (HMPREF9708_RS03295 or HMPREF9708_RS03190 or HMPREF9708_RS03290 or HMPREF9708_RS06185) or (HMPREF9708_RS06175 or HMPREF9708_RS03180) or (HMPREF9708_RS06180 or HMPREF9708_RS03185) or (HMPREF9708_RS06165 or HMPREF9708_RS03165 or HMPREF9708_RS03170 or HMPREF9708_RS03280 or HMPREF9708_RS06155 or HMPREF9708_RS06160)

8. L-alanyl-L-histidine transport via ABC system
   L-alanyl-L-histidine [extracellular space] + ATP [cytosol] + H2O [cytosol] => ADP [cytosol] + L-alanyl-L-histidine [cytosol] + H+ [cytosol] + phosphate [cytosol]
   Genes: (HMPREF9708_RS06185 or HMPREF9708_RS03295 or HMPREF9708_RS03190 or HMPREF9708_RS03290) or (HMPREF9708_RS03180 or HMPREF9708_RS06175) or (HMPREF9708_RS06180 or HMPREF9708_RS03185) or (HMPREF9708_RS06160 or HMPREF9708_RS06155 or HMPREF9708_RS03280 or HMPREF9708_RS03170 or HMPREF9708_RS03165 or HMPREF9708_RS06165)

9. L-alanyl-L-leucine transport via ABC system
   L-alanyl-L-leucine [extracellular space] + ATP [cytosol] + H2O [cytosol] => ADP [cytosol] + L-alanyl-L-leucine [cytosol] + H+ [cytosol] + phosphate [cytosol]
   Genes: (HMPREF9708_RS03190 or HMPREF9708_RS03290 or HMPREF9708_RS03295 or HMPREF9708_RS06185) or (HMPREF9708_RS06175 or HMPREF9708_RS03180) or (HMPREF9708_RS03185 or HMPREF9708_RS06180) or (HMPREF9708_RS06165 or HMPREF9708_RS03170 or HMPREF9708_RS03165 or HMPREF9708_RS03280 or HMPREF9708_RS06160 or HMPREF9708_RS06155)

10. L-alanyl-L-threonine transport via ABC system
   L-alanyl-L-threonine [extracellular space] + ATP [cytosol] + H2O [cytosol] => ADP [cytosol] + L-alanyl-L-threonine [cytosol] + H+ [cytosol] + phosphate [cytosol]
   Genes: (HMPREF9708_RS03295 or HMPREF9708_RS03290 or HMPREF9708_RS03190 or HMPREF9708_RS06185) or (HMPREF9708_RS06175 or HMPREF9708_RS03180) or (HMPREF9708_RS06180 or HMPREF9708_RS03185) or (HMPREF9708_RS03170 or HMPREF9708_RS03165 or HMPREF9708_RS06165 or HMPREF9708_RS06160 or HMPREF9708_RS06155 or HMPREF9708_RS03280)

11. L-Alanine Reversible Transport via Proton Symport
   L-alanine [extracellular space] + H+ [extracellular space] <=> L-alanine [cytosol] + H+ [cytosol]
   Genes: HMPREF9708_RS00160

12. arbutin transport via PEP:Pyr PTS
   Arbutin [extracellular space] + Phosphoenolpyruvate [cytosol] => Arbutin 6-phosphate [cytosol] + Pyruvate [cytosol]
   Genes: unknown genes and HMPREF9708_RS02030 and unknown genes

13. L-arabinose transport via ABC system, EC 3.6.3.17
   L-arabinose [extracellular space] + ATP [cytosol] + H2O [cytosol] => ADP [cytosol] + L-arabinose [cytosol] + H+ [cytosol] + phosphate [cytosol]
   Genes: HMPREF9708_RS03110

14. L-asparagine reversible transport via proton symport
   L-asparagine [extracellular space] + H+ [extracellular space] <=> L-asparagine [cytosol] + H+ [cytosol]

15. Biotin transport via ABC system
   ATP [cytosol] + Biotin [extracellular space] + H2O [cytosol] => ADP [cytosol] + Biotin [cytosol] + H+ [cytosol] + phosphate [cytosol]
   Genes: HMPREF9708_RS07435

16. Calcium transport via proton antiport, irreversible
   calcium(2+) [extracellular space] + H+ [cytosol] => calcium(2+) [cytosol] + H+ [extracellular space]

17. cadmium transport out via ABC system, EC 3.6.3.3, 3.6.3.46
   ATP [cytosol] + Cadmium [cytosol] + H2O [cytosol] => ADP [cytosol] + Cadmium [extracellular space] + H+ [cytosol] + phosphate [cytosol]
   Genes: HMPREF9708_RS05005 or HMPREF9708_RS04565

18. cellobiose transport via PEPPyr PTS
   cellobiose [extracellular space] + Phosphoenolpyruvate [cytosol] => 6-Phospho-beta-D-glucosyl-(1,4)-D-glucose [cytosol] + Pyruvate [cytosol]
   Genes: (unknown gene and HMPREF9708_RS04040) or HMPREF9708_RS04035

19. L-cysteinylglycine transport via ABC system
   ATP [cytosol] + L-cysteinylglycine [extracellular space] + H2O [cytosol] => ADP [cytosol] + L-cysteinylglycine [cytosol] + H+ [cytosol] + phosphate [cytosol]
   Genes: (HMPREF9708_RS03295 or HMPREF9708_RS03190 or HMPREF9708_RS03290 or HMPREF9708_RS06185) or (HMPREF9708_RS06175 or HMPREF9708_RS03180) or (HMPREF9708_RS03185 or HMPREF9708_RS06180) or (HMPREF9708_RS06165 or HMPREF9708_RS03165 or HMPREF9708_RS03170 or HMPREF9708_RS03280 or HMPREF9708_RS06155 or HMPREF9708_RS06160)

20. CO2 Transporter via Diffusion
   CO2 [extracellular space] <=> CO2 [cytosol]

21. cobalt transport in/out via permease (no H+)
   Co2+ [cytosol] <=> Co2+ [extracellular space]

22. chromate transport out via proton antiport
   chromate [cytosol] + H+ [extracellular space] <=> chromate [extracellular space] + H+ [cytosol]
   Genes: HMPREF9708_RS02295 or HMPREF9708_RS02290

23. deoxyadenosine transport in via proton symport reversible
   2-deoxyadenosine [extracellular space] + H+ [extracellular space] <=> 2-deoxyadenosine [cytosol] + H+ [cytosol]

24. D-Alanine Transport via Proton Symport
   D-alanine [extracellular space] + H+ [extracellular space] <=> D-alanine [cytosol] + H+ [cytosol]
   Genes: HMPREF9708_RS00160

25. M-diaminopimelic acid ABC transport
   meso-2,6-Diaminoheptanedioate [extracellular space] + ATP [cytosol] + H2O [cytosol] => meso-2,6-Diaminoheptanedioate [cytosol] + ADP [cytosol] + H+ [cytosol] + phosphate [cytosol]

26. Gemcitabine (2,2-difluorodeoxycytidine) Purine nucleoside ABC transporter
   ATP [cytosol] + Gemcitabine [extracellular space] + H2O [cytosol] => ADP [cytosol] + Gemcitabine [cytosol] + H+ [cytosol] + phosphate [cytosol]

27. 2,2-Difluorodeoxyuridine export
   2,2-Difluorodeoxyuridine [cytosol] => 2,2-Difluorodeoxyuridine [extracellular space]

28. deoxyguanosine transport in via proton symport
   Deoxyguanosine [extracellular space] + H+ [extracellular space] => Deoxyguanosine [cytosol] + H+ [cytosol]

29. iron (II) transport via ABC system
   ATP [cytosol] + Fe2+ [extracellular space] + H2O [cytosol] => ADP [cytosol] + Fe2+ [cytosol] + H+ [cytosol] + phosphate [cytosol]

30. iron (III) transport via ABC system, EC 3.6.3.30
   ATP [cytosol] + Fe3+ [extracellular space] + H2O [cytosol] => ADP [cytosol] + Fe3+ [cytosol] + H+ [cytosol] + phosphate [cytosol]

31. Folate Transport via Proton Symport
   Folate [extracellular space] + H+ [extracellular space] <=> Folate [cytosol] + H+ [cytosol]

32. formate transport via diffusion
   Formate [extracellular space] <=> Formate [cytosol]

33. D-fructose transport via PEP:Pyr PTS
   D-Fructose [extracellular space] + Phosphoenolpyruvate [cytosol] => D-Fructose 1-phosphate [cytosol] + Pyruvate [cytosol]
   Genes: unknown genes and HMPREF9708_RS02030 and unknown gene

34. Galactitol transport via PEP:Pyr PTS
   galactitol [extracellular space] + Phosphoenolpyruvate [cytosol] => Galactitol 1-phosphate [cytosol] + Pyruvate [cytosol]
   Genes: unknown genes and HMPREF9708_RS02030

35. D-galactose transport via ABC system, EC 3.6.3.17
   ATP [cytosol] + D-Galactose [extracellular space] + H2O [cytosol] => ADP [cytosol] + D-Galactose [cytosol] + H+ [cytosol] + phosphate [cytosol]
   Genes: HMPREF9708_RS01350 and HMPREF9708_RS01360 and HMPREF9708_RS01355

36. D-glucosamine transport via PEP:Pyr PTS
   D-Glucosamine [extracellular space] + Phosphoenolpyruvate [cytosol] => D-Glucosamine 6-phosphate [cytosol] + Pyruvate [cytosol]
   Genes: HMPREF9708_RS02030 and unknown gene

37. D-glucose transport via ABC system, EC 3.6.3.17
   ATP [cytosol] + D-glucose [extracellular space] + H2O [cytosol] => ADP [cytosol] + D-glucose [cytosol] + H+ [cytosol] + phosphate [cytosol]
   Genes: HMPREF9708_RS03110

38. D-glucose transport via PEP:Pyr PTS
   D-glucose [extracellular space] + Phosphoenolpyruvate [cytosol] => D-Glucose 6-phosphate [cytosol] + Pyruvate [cytosol]
   Genes: unknown genes and HMPREF9708_RS02030 and unknown genes

39. L-glutamate transport via proton symport, reversible
   L-glutamate [extracellular space] + H+ [extracellular space] <=> L-glutamate [cytosol] + H+ [cytosol]
   Genes: HMPREF9708_RS00490

40. Na+/glutamate symport (reversible)
   L-glutamate [extracellular space] + Sodium [extracellular space] <=> L-glutamate [cytosol] + Sodium [cytosol]
   Genes: HMPREF9708_RS00490

41. Glycyl-L-asparagine transport via ABC system
   ATP [cytosol] + Glycyl-L-asparagine [extracellular space] + H2O [cytosol] => ADP [cytosol] + Glycyl-L-asparagine [cytosol] + H+ [cytosol] + phosphate [cytosol]
   Genes: (HMPREF9708_RS03290 or HMPREF9708_RS03190 or HMPREF9708_RS03295 or HMPREF9708_RS06185) or (HMPREF9708_RS06175 or HMPREF9708_RS03180) or (HMPREF9708_RS03185 or HMPREF9708_RS06180) or (HMPREF9708_RS06165 or HMPREF9708_RS03165 or HMPREF9708_RS03170 or HMPREF9708_RS03280 or HMPREF9708_RS06155 or HMPREF9708_RS06160)

42. Glycyl-L-aspartate transport via ABC system
   ATP [cytosol] + Glycyl-L-aspartate [extracellular space] + H2O [cytosol] => ADP [cytosol] + Glycyl-L-aspartate [cytosol] + H+ [cytosol] + phosphate [cytosol]
   Genes: (HMPREF9708_RS06185 or HMPREF9708_RS03190 or HMPREF9708_RS03290 or HMPREF9708_RS03295) or (HMPREF9708_RS03180 or HMPREF9708_RS06175) or (HMPREF9708_RS03185 or HMPREF9708_RS06180) or (HMPREF9708_RS06155 or HMPREF9708_RS06160 or HMPREF9708_RS03280 or HMPREF9708_RS03165 or HMPREF9708_RS03170 or HMPREF9708_RS06165)

43. sn-Glycerol 3-phosphate transport via ABC system, EC 3.6.3.20
   ATP [cytosol] + Glycerol 3-phosphate [extracellular space] + H2O [cytosol] => ADP [cytosol] + Glycerol 3-phosphate [cytosol] + H+ [cytosol] + phosphate [cytosol]
   Genes: (HMPREF9708_RS06205 or HMPREF9708_RS07320) or (HMPREF9708_RS07335 or HMPREF9708_RS03125 or HMPREF9708_RS03260 or HMPREF9708_RS02500) or (HMPREF9708_RS03115 or HMPREF9708_RS07330 or HMPREF9708_RS03255) or HMPREF9708_RS03120

44. Gly-Cys ABC transporter
   ATP [cytosol] + Gly-Cys [extracellular space] + H2O [cytosol] => ADP [cytosol] + Gly-Cys [cytosol] + H+ [cytosol] + phosphate [cytosol]
   Genes: (HMPREF9708_RS03290 or HMPREF9708_RS03190 or HMPREF9708_RS03295 or HMPREF9708_RS06185) or (HMPREF9708_RS06175 or HMPREF9708_RS03180) or (HMPREF9708_RS06180 or HMPREF9708_RS03185) or (HMPREF9708_RS03165 or HMPREF9708_RS03170 or HMPREF9708_RS06165 or HMPREF9708_RS06155 or HMPREF9708_RS06160 or HMPREF9708_RS03280)

45. Glycerol Transport via Channel
   Glycerol [cytosol] <=> Glycerol [extracellular space]

46. Glycyl-L-glutamine transport via ABC system
   ATP [cytosol] + Glycyl-L-glutamine [extracellular space] + H2O [cytosol] => ADP [cytosol] + Glycyl-L-glutamine [cytosol] + H+ [cytosol] + phosphate [cytosol]
   Genes: (HMPREF9708_RS06185 or HMPREF9708_RS03295 or HMPREF9708_RS03190 or HMPREF9708_RS03290) or (HMPREF9708_RS03180 or HMPREF9708_RS06175) or (HMPREF9708_RS06180 or HMPREF9708_RS03185) or (HMPREF9708_RS06165 or HMPREF9708_RS03165 or HMPREF9708_RS03170 or HMPREF9708_RS03280 or HMPREF9708_RS06155 or HMPREF9708_RS06160)

47. Glycyl-L-glutamate transport via ABC system
   ATP [cytosol] + Glycyl-L-glutamate [extracellular space] + H2O [cytosol] => ADP [cytosol] + Glycyl-L-glutamate [cytosol] + H+ [cytosol] + phosphate [cytosol]
   Genes: (HMPREF9708_RS03295 or HMPREF9708_RS03190 or HMPREF9708_RS03290 or HMPREF9708_RS06185) or (HMPREF9708_RS06175 or HMPREF9708_RS03180) or (HMPREF9708_RS03185 or HMPREF9708_RS06180) or (HMPREF9708_RS06165 or HMPREF9708_RS03170 or HMPREF9708_RS03165 or HMPREF9708_RS03280 or HMPREF9708_RS06160 or HMPREF9708_RS06155)

48. Transport of Glycylleucine by the Apical Pept1 Amino Acid Transporters
   Glycylleucine [extracellular space] + H+ [extracellular space] => Glycylleucine [cytosol] + H+ [cytosol]
   Genes: (HMPREF9708_RS06185 or HMPREF9708_RS03295 or HMPREF9708_RS03190 or HMPREF9708_RS03290) or (HMPREF9708_RS03180 or HMPREF9708_RS06175) or (HMPREF9708_RS03185 or HMPREF9708_RS06180) or (HMPREF9708_RS06155 or HMPREF9708_RS06160 or HMPREF9708_RS03280 or HMPREF9708_RS03165 or HMPREF9708_RS03170 or HMPREF9708_RS06165)

49. Glycyl-L-methionine transport via ABC system
   ATP [cytosol] + Glycyl-L-methionine [extracellular space] + H2O [cytosol] => ADP [cytosol] + Glycyl-L-methionine [cytosol] + H+ [cytosol] + phosphate [cytosol]
   Genes: (HMPREF9708_RS06185 or HMPREF9708_RS03290 or HMPREF9708_RS03190 or HMPREF9708_RS03295) or (HMPREF9708_RS06175 or HMPREF9708_RS03180) or (HMPREF9708_RS03185 or HMPREF9708_RS06180) or (HMPREF9708_RS06165 or HMPREF9708_RS03165 or HMPREF9708_RS03170 or HMPREF9708_RS03280 or HMPREF9708_RS06155 or HMPREF9708_RS06160)

50. Glycyl-L-phenylalanine transport via ABC system
   ATP [cytosol] + Glycylphenylalanine [extracellular space] + H2O [cytosol] => ADP [cytosol] + Glycylphenylalanine [cytosol] + H+ [cytosol] + phosphate [cytosol]
   Genes: (HMPREF9708_RS06185 or HMPREF9708_RS03295 or HMPREF9708_RS03290 or HMPREF9708_RS03190) or (HMPREF9708_RS06175 or HMPREF9708_RS03180) or (HMPREF9708_RS03185 or HMPREF9708_RS06180) or (HMPREF9708_RS06160 or HMPREF9708_RS06155 or HMPREF9708_RS03280 or HMPREF9708_RS03170 or HMPREF9708_RS03165 or HMPREF9708_RS06165)

51. Glycyl-L-proline transport via ABC system
   ATP [cytosol] + Glycylproline [extracellular space] + H2O [cytosol] => ADP [cytosol] + Glycylproline [cytosol] + H+ [cytosol] + phosphate [cytosol]
   Genes: (HMPREF9708_RS06185 or HMPREF9708_RS03290 or HMPREF9708_RS03190 or HMPREF9708_RS03295) or (HMPREF9708_RS03180 or HMPREF9708_RS06175) or (HMPREF9708_RS03185 or HMPREF9708_RS06180) or (HMPREF9708_RS06160 or HMPREF9708_RS06155 or HMPREF9708_RS03280 or HMPREF9708_RS03170 or HMPREF9708_RS03165 or HMPREF9708_RS06165)

52. Glycyl-L-tyrosine transport via ABC system
   ATP [cytosol] + Glycyl-L-tyrosine [extracellular space] + H2O [cytosol] => ADP [cytosol] + Glycyl-L-tyrosine [cytosol] + H+ [cytosol] + phosphate [cytosol]
   Genes: (HMPREF9708_RS03290 or HMPREF9708_RS03190 or HMPREF9708_RS03295 or HMPREF9708_RS06185) or (HMPREF9708_RS06175 or HMPREF9708_RS03180) or (HMPREF9708_RS03185 or HMPREF9708_RS06180) or (HMPREF9708_RS06165 or HMPREF9708_RS03165 or HMPREF9708_RS03170 or HMPREF9708_RS03280 or HMPREF9708_RS06155 or HMPREF9708_RS06160)

53. glycine reversible transport via sodium symport
   Glycine [extracellular space] + Sodium [extracellular space] <=> Glycine [cytosol] + Sodium [cytosol]
   Genes: HMPREF9708_RS02480 or HMPREF9708_RS02870

54. H2O Transport via Diffusion
   H2O [extracellular space] <=> H2O [cytosol]

55. Heme transport via ABC system, EC 3.6.3.41
   ATP [cytosol] + H2O [cytosol] + Protoheme [extracellular space] => ADP [cytosol] + H+ [cytosol] + Protoheme [cytosol] + phosphate [cytosol]

56. Mercury (Hg+2) ABC transporter
   ATP [cytosol] + H2O [cytosol] + Hg2+ [cytosol] => ADP [cytosol] + H+ [cytosol] + Hg2+ [extracellular space] + phosphate [cytosol]
   Genes: HMPREF9708_RS04565 or HMPREF9708_RS05005

57. L-histidine reversible transport via proton symport
   H+ [extracellular space] + L-histidine [extracellular space] <=> H+ [cytosol] + L-histidine [cytosol]

58. Hypoxanthine transport irreversible
   Hypoxanthine [extracellular space] => Hypoxanthine [cytosol]
   Genes: HMPREF9708_RS01535

59. L-isoleucine reversible transport via proton symport
   H+ [extracellular space] + L-isoleucine [extracellular space] <=> H+ [cytosol] + L-isoleucine [cytosol]
   Genes: HMPREF9708_RS06195 or HMPREF9708_RS06140

60. Indole-3-pyruvate decarboxylase, EC 4.1.1.43, 4.1.1.74
   H+ + Indolepyruvate <=> CO2 + indol-3-ylacetaldehyde  (cytosol)
   Genes: HMPREF9708_RS05465

61. L-leucine reversible transport via proton symport
   H+ [extracellular space] + L-leucine [extracellular space] <=> H+ [cytosol] + L-leucine [cytosol]
   Genes: HMPREF9708_RS06195 or HMPREF9708_RS06140

62. L-lysine transport via ABC system, EC 3.6.3.21
   ATP [cytosol] + H2O [cytosol] + L-lysine [extracellular space] => ADP [cytosol] + H+ [cytosol] + L-lysine [cytosol] + phosphate [cytosol]

63. maltose transport via ABC system, EC 3.6.3.19
   ATP [cytosol] + H2O [cytosol] + Maltose [extracellular space] => ADP [cytosol] + H+ [cytosol] + Maltose [cytosol] + phosphate [cytosol]
   Genes: HMPREF9708_RS03110

64. maltose transport via PEP:Pyr PTS
   Maltose [extracellular space] + Phosphoenolpyruvate [cytosol] => Maltose 6-phosphate [cytosol] + Pyruvate [cytosol]
   Genes: unknown genes and HMPREF9708_RS02030 and unknown gene

65. D-mannose transport via PEP:Pyr PTS
   D-Mannose [extracellular space] + Phosphoenolpyruvate [cytosol] => D-Mannose 6-phosphate [cytosol] + Pyruvate [cytosol]
   Genes: HMPREF9708_RS02030 and unknown genes

66. L-methionyl-L-alanine transport via ABC system
   ATP [cytosol] + H2O [cytosol] + L-methionyl-L-alanine [extracellular space] => ADP [cytosol] + H+ [cytosol] + L-methionyl-L-alanine [cytosol] + phosphate [cytosol]
   Genes: (HMPREF9708_RS03295 or HMPREF9708_RS03290 or HMPREF9708_RS03190 or HMPREF9708_RS06185) or (HMPREF9708_RS03180 or HMPREF9708_RS06175) or (HMPREF9708_RS03185 or HMPREF9708_RS06180) or (HMPREF9708_RS03280 or HMPREF9708_RS06160 or HMPREF9708_RS06155 or HMPREF9708_RS06165 or HMPREF9708_RS03170 or HMPREF9708_RS03165)

67. D-methionine transport via ABC system
   ATP [cytosol] + H2O [cytosol] + D-Methionine [extracellular space] => ADP [cytosol] + H+ [cytosol] + D-Methionine [cytosol] + phosphate [cytosol]
   Genes: unknown gene and (HMPREF9708_RS01910 or HMPREF9708_RS02945) and (HMPREF9708_RS02940 or HMPREF9708_RS01905)

68. L-methionine S-oxide transport via ABC system
   ATP [cytosol] + H2O [cytosol] + L-Methionine Sulfoxide [extracellular space] => ADP [cytosol] + H+ [cytosol] + L-Methionine Sulfoxide [cytosol] + phosphate [cytosol]
   Genes: unknown gene and (HMPREF9708_RS02945 or HMPREF9708_RS01910) and (HMPREF9708_RS01905 or HMPREF9708_RS02940)

69. L-methionine R-oxide transport via ABC system
   ATP [cytosol] + H2O [cytosol] + L-methionine-R-sulfoxide [extracellular space] => ADP [cytosol] + H+ [cytosol] + L-methionine-R-sulfoxide [cytosol] + phosphate [cytosol]
   Genes: (HMPREF9708_RS02940 or HMPREF9708_RS01905) and unknown gene and (HMPREF9708_RS01910 or HMPREF9708_RS02945)

70. L-methionine transport via ABC system
   ATP [cytosol] + H2O [cytosol] + L-methionine [extracellular space] => ADP [cytosol] + H+ [cytosol] + L-methionine [cytosol] + phosphate [cytosol]
   Genes: unknown gene and (HMPREF9708_RS02945 or HMPREF9708_RS01910) and (HMPREF9708_RS02940 or HMPREF9708_RS01905)

71. magnesium transport via ABC system, EC 3.6.3.2
   ATP [cytosol] + H2O [cytosol] + magnesium [extracellular space] => ADP [cytosol] + H+ [cytosol] + magnesium [cytosol] + phosphate [cytosol]

72. Menaquinone secretion (menaquinone 7)
   Menaquinone 7 [extracellular space] => Menaquinone 7 [cytosol]

73. mannitol transport via PEP:Pyr PTS
   D-Mannitol [extracellular space] + Phosphoenolpyruvate [cytosol] => D-Mannitol 1-phosphate [cytosol] + Pyruvate [cytosol]
   Genes: unknown genes and HMPREF9708_RS02030

74. manganese transport via ABC system, EC 3.6.3.35
   ATP [cytosol] + H2O [cytosol] + Mn2+ [extracellular space] => ADP [cytosol] + H+ [cytosol] + Mn2+ [cytosol] + phosphate [cytosol]
   Genes: HMPREF9708_RS07675 and HMPREF9708_RS07665 and HMPREF9708_RS07660 and HMPREF9708_RS07670

75. Nicotinic acid transport by proton symport reversible
   H+ [cytosol] + Nicotinate [cytosol] <=> H+ [extracellular space] + Nicotinate [extracellular space]

76. Transport of Ammonium ion, EC 3.2.1.18
   Ammonium [extracellular space] <=> Ammonium [cytosol]

77. nitrate transport via ABC system
   ATP [cytosol] + H2O [cytosol] + Nitrate [extracellular space] => ADP [cytosol] + H+ [cytosol] + Nitrate [cytosol] + phosphate [cytosol]
   Genes: HMPREF9708_RS05185

78. O2 transport in via diffusion
   O2 [extracellular space] => O2 [cytosol]

79. Octadecanoate transport via proton symport
   H+ [extracellular space] + octadecanoate (n-C18:0) [extracellular space] => H+ [cytosol] + octadecanoate (n-C18:0) [cytosol]

80. Lead (Pb+2) ABC transporter
   ATP [cytosol] + H2O [cytosol] + Lead [cytosol] => ADP [cytosol] + H+ [cytosol] + Lead [extracellular space] + phosphate [cytosol]
   Genes: HMPREF9708_RS05005 or HMPREF9708_RS04565

81. L-phenylalanine reversible transport via proton symport
   H+ [extracellular space] + L-phenylalanine [extracellular space] <=> H+ [cytosol] + L-phenylalanine [cytosol]

82. phosphate transport via ABC system, EC 3.6.3.27
   ATP [cytosol] + H2O [cytosol] + phosphate [extracellular space] => ADP [cytosol] + H+ [cytosol] + 2 phosphate [cytosol]
   Genes: HMPREF9708_RS02685 and HMPREF9708_RS02695 and HMPREF9708_RS02690 and HMPREF9708_RS02675

83. Pantothenate transport via ECF transporter
   ATP [cytosol] + H2O [cytosol] + (R)-Pantothenate [extracellular space] => ADP [cytosol] + H+ [cytosol] + phosphate [cytosol] + (R)-Pantothenate [cytosol]

84. L-Proline Reversible Transport via Proton Symport
   H+ [extracellular space] + L-proline [extracellular space] <=> H+ [cytosol] + L-proline [cytosol]

85. Putrescine-ABC transport, EC 3.6.3.31
   ATP [cytosol] + H2O [cytosol] + Putrescine [extracellular space] => ADP [cytosol] + H+ [cytosol] + phosphate [cytosol] + Putrescine [cytosol]
   Genes: unknown gene and (HMPREF9708_RS01305 or HMPREF9708_RS04630 or HMPREF9708_RS01205) and HMPREF9708_RS04640 and HMPREF9708_RS04645 and HMPREF9708_RS04635 and unknown genes

86. beta-glucuronidase reaction product export R406
   R406 [cytosol] => R406 [extracellular space]

87. R788 (Fostamatinib) transport in via proton symport
   H+ [extracellular space] + R788 (Fostamatinib) [extracellular space] => H+ [cytosol] + R788 (Fostamatinib) [cytosol]

88. riboflavin transport in via proton symport reversible
   H+ [extracellular space] + Riboflavin [extracellular space] <=> H+ [cytosol] + Riboflavin [cytosol]
   Genes: HMPREF9708_RS00030

89. salicin transport via PEP:Pyr PTS
   Phosphoenolpyruvate [cytosol] + Salicin [extracellular space] => Pyruvate [cytosol] + Salicin 6-phosphate [cytosol]
   Genes: unknown genes and HMPREF9708_RS02030 and unknown genes

90. D sorbitol transport via PEPPyr PTS
   Phosphoenolpyruvate [cytosol] + D-glucitol [extracellular space] => Pyruvate [cytosol] + D-Sorbitol 6-phosphate [cytosol]
   Genes: unknown gene and HMPREF9708_RS02030 and unknown genes

91. Siroheme transport via ABC system
   ATP [cytosol] + H2O [cytosol] + Siroheme [extracellular space] => ADP [cytosol] + H+ [cytosol] + phosphate [cytosol] + Siroheme [cytosol]

92. sulfate transport in via proton symport
   H+ [extracellular space] + sulfate [extracellular space] <=> H+ [cytosol] + sulfate [cytosol]

93. spermidine transport via ABC system, EC 3.6.3.31
   ATP [cytosol] + H2O [cytosol] + Spermidine [extracellular space] => ADP [cytosol] + H+ [cytosol] + phosphate [cytosol] + Spermidine [cytosol]
   Genes: HMPREF9708_RS04645 and unknown gene and HMPREF9708_RS04635 and unknown genes and HMPREF9708_RS04640 and (HMPREF9708_RS04630 or HMPREF9708_RS01205 or HMPREF9708_RS01305)

94. Succinate transport via diffusion
   Succinate [cytosol] <=> Succinate [extracellular space]

95. sucrose transport via PEP:Pyr PTS, EC 2.7.1.69
   Phosphoenolpyruvate [cytosol] + Sucrose [extracellular space] => Pyruvate [cytosol] + Sucrose 6-phosphate [cytosol]
   Genes: unknown genes and HMPREF9708_RS02030

96. taurine transport via ABC system, EC 3.6.3.36
   ATP [cytosol] + H2O [cytosol] + Taurine [extracellular space] => ADP [cytosol] + H+ [cytosol] + phosphate [cytosol] + Taurine [cytosol]
   Genes: HMPREF9708_RS05185

97. thiamine transport via ABC system
   ATP [cytosol] + H2O [cytosol] + Thiamin [extracellular space] => ADP [cytosol] + H+ [cytosol] + phosphate [cytosol] + Thiamin [cytosol]

98. L-threonine reversible transport via proton symport
   H+ [extracellular space] + L-threonine [extracellular space] <=> H+ [cytosol] + L-threonine [cytosol]

99. trehalose transport via PEP:Pyr PTS, EC 2.7.1.69
   Phosphoenolpyruvate [cytosol] + Trehalose [extracellular space] => Pyruvate [cytosol] + alpha,alpha-Trehalose 6-phosphate [cytosol]
   Genes: HMPREF9708_RS03515 and unknown gene and HMPREF9708_RS03515 and HMPREF9708_RS02030

100. L-tryptophan reversible transport via proton symport
   H+ [extracellular space] + L-tryptophan [extracellular space] <=> H+ [cytosol] + L-tryptophan [cytosol]

101. L-tyrosine reversible transport via proton symport
   H+ [extracellular space] + L-tyrosine [extracellular space] <=> H+ [cytosol] + L-tyrosine [cytosol]

102. uracil transport in via proton symport reversible
   H+ [extracellular space] + uracil [extracellular space] <=> H+ [cytosol] + uracil [cytosol]
   Genes: HMPREF9708_RS02815

103. L-valine reversible transport via proton symport
   H+ [extracellular space] + L-valine [extracellular space] <=> H+ [cytosol] + L-valine [cytosol]
   Genes: HMPREF9708_RS06195 or HMPREF9708_RS06140

104. zinc transport via ABC system, EC 3.6.3.5
   ATP [cytosol] + H2O [cytosol] + Zinc [extracellular space] => ADP [cytosol] + H+ [cytosol] + phosphate [cytosol] + Zinc [cytosol]
   Genes: HMPREF9708_RS02795 and HMPREF9708_RS02800 and unknown gene

105. Major Facilitator(MFS) TCDB:2.A.1.14.6
   Chloride [extracellular space] <=> Chloride [cytosol]
   Genes: HMPREF9708_RS01555

106. Copper transport via ABC system, EC 3.6.3.4
   ATP [cytosol] + Cu2+ [extracellular space] + H2O [cytosol] => ADP [cytosol] + Cu2+ [cytosol] + H+ [cytosol] + phosphate [cytosol]
   Genes: HMPREF9708_RS05005 or HMPREF9708_RS04565

107. Copper export via ATPase, EC 3.6.3, 3.6.3.4
   ATP [cytosol] + Cu2+ [cytosol] + H2O [cytosol] => ADP [cytosol] + Cu2+ [extracellular space] + H+ [cytosol] + phosphate [cytosol]
   Genes: HMPREF9708_RS04565 or HMPREF9708_RS05005

108. H+/K+ Gastric/Non-Gastric P-ATPase And ABC ATPase, EC 3.6.3.10, 3.6.3.12
   ATP [cytosol] + H2O [cytosol] + potassium [extracellular space] => ADP [cytosol] + H+ [extracellular space] + potassium [cytosol] + phosphate [cytosol]
   Genes: HMPREF9708_RS05120 or HMPREF9708_RS05115 or HMPREF9708_RS05125

109. potassium transport via uniport reversible (facilitated diffusion)
   potassium [extracellular space] <=> potassium [cytosol]

110. potassium proton antiporter irreversible
   H+ [extracellular space] + potassium [cytosol] => H+ [cytosol] + potassium [extracellular space]
   Genes: (HMPREF9708_RS00460 or HMPREF9708_RS03705) or (HMPREF9708_RS03710 or HMPREF9708_RS00455)

111. ornithine transport via ABC system, EC 3.6.3.21
   ATP [cytosol] + H2O [cytosol] + Ornithine [extracellular space] => ADP [cytosol] + H+ [cytosol] + Ornithine [cytosol] + phosphate [cytosol]

112. Y+Lat2 Utilized Transport
   L-arginine [extracellular space] + Ornithine [cytosol] <=> L-arginine [cytosol] + Ornithine [extracellular space]
   Genes: HMPREF9708_RS05160

Subsystem: Transport, extracellular